Organism: Anthoceros agrestis
Source: MapMan bin assignment (PLAZA 5.0)

Genes assigned to this bin (1):
- AagrBONN_evm.TU.Sc2ySwM_368.861

MapMan bin: Chromatin organisation > post-translational histone modification > histone acetylation > NuA4 histone acetyltransferase complex > assembly platform > assembly platform component TRA1
Identifier: 12.3.1.1.2.2
Parent bin: Chromatin organisation > post-translational histone modification > histone acetylation > NuA4 histone acetyltransferase complex > assembly platform
